Organism: Yoonia tamlensis. Proteins placed by automatic annotation (unreviewed entries).

Sub-pathway: glutathione from L-cysteine and L-glutamate
Step 2 of 2: glutathione synthase (EC 6.3.2.3). Genes: gshB (SAMN04488005_2266, A0A1I6GWC7)
  gamma-L-glutamyl-L-cysteine + glycine + ATP = glutathione + ADP + phosphate + H(+) [RHEA:13557]

Pathway: glutathione biosynthesis (sulfur metabolism) in Yoonia tamlensis.
